# Biosynthesis of various antibiotics - Fulvivirga lutea
KEGG pathway fuv00998
Organism: Fulvivirga lutea (Prokaryotes > Bacteria > Bacteroidota > Fulvivirga)
Derived from the reference map by orthology, which does not show that the pathway is active here.
Class: Metabolism > Biosynthesis of other secondary metabolites

Reactions:
* Anthraniloyl-CoA => 2-Methylquinolin-4-ol. Anthraniloyl-CoA + 2 Malonyl-CoA <=> 2-Methylquinolin-4-ol + 3 CO2 + 3 CoA (R12049, EC 2.3.1.-). Catalysed by acyl carrier protein: JR347_15285, JR347_18075.
* Phosphoenolpyruvate <=> 3-Phosphonopyruvate (R00661, EC 5.4.2.9). Catalysed by phosphoenolpyruvate phosphomutase: aepX (JR347_10760).
* 3-Phosphonopyruvate => Phosphonoacetaldehyde. 3-Phosphonopyruvate <=> Phosphonoacetaldehyde + CO2 (R04053, EC 4.1.1.82). Catalysed by phosphonopyruvate decarboxylase: aepY (JR347_10755).
